MapMan bin: Nucleotide metabolism > purines > ribonucleotide (RN) anabolism
Species: Physcomitrium patens
Database: MapMan bin assignment (MapMan store resource 542)
Identifier: 6.1.1
Parent bin: Nucleotide metabolism > purines
Child terms with annotated genes: Nucleotide metabolism > purines > ribonucleotide (RN) anabolism > phosphoribosyldiphosphate 5-amidotransferase (ASE) (3); Nucleotide metabolism > purines > ribonucleotide (RN) anabolism > adenylosuccinate synthetase (PUR11) (2); Nucleotide metabolism > purines > ribonucleotide (RN) anabolism > glycinamide RN synthetase (GARS) (3); Nucleotide metabolism > purines > ribonucleotide (RN) anabolism > glycinamide RN transformylase (PUR3) (2); Nucleotide metabolism > purines > ribonucleotide (RN) anabolism > formylglycinamidine RN synthase (PUR4) (1); Nucleotide metabolism > purines > ribonucleotide (RN) anabolism > aminoimidazole RN synthetase (PUR5) (2); Nucleotide metabolism > purines > ribonucleotide (RN) anabolism > aminoimidazole RN carboxylase (PUR6) (1); Nucleotide metabolism > purines > ribonucleotide (RN) anabolism > succino-aminoimidazole-carboximide RN synthetase (PUR7) (1); Nucleotide metabolism > purines > ribonucleotide (RN) anabolism > adenylosuccinate lyase (PUR8) (1); Nucleotide metabolism > purines > ribonucleotide (RN) anabolism > bifunctional aminoimidazole-carboximide RN transformylase and IMP cyclohydrolase (PUR9/10) (3)

Nucleotide metabolism > purines > ribonucleotide (RN) anabolism > phosphoribosyldiphosphate 5-amidotransferase (ASE) (3):
- pp3c8_9030v3.1
- pp3c3_30850v3.1
- pp3c3_30900v3.1

Nucleotide metabolism > purines > ribonucleotide (RN) anabolism > adenylosuccinate synthetase (PUR11) (2):
pp3c15_23980v3.1, pp3c9_24250v3.1

Nucleotide metabolism > purines > ribonucleotide (RN) anabolism > glycinamide RN synthetase (GARS) (3):
- pp3c19_9430v3.1
- pp3c22_7830v3.1
- pp3s32_121v3.1

Nucleotide metabolism > purines > ribonucleotide (RN) anabolism > glycinamide RN transformylase (PUR3) (2):
- pp3s32_101v3.1
- pp3c13_14970v3.1

Nucleotide metabolism > purines > ribonucleotide (RN) anabolism > formylglycinamidine RN synthase (PUR4) (1):
pp3c6_8600v3.1

Nucleotide metabolism > purines > ribonucleotide (RN) anabolism > aminoimidazole RN synthetase (PUR5) (2):
pp3c5_3030v3.1 pp3c6_25750v3.1

Nucleotide metabolism > purines > ribonucleotide (RN) anabolism > aminoimidazole RN carboxylase (PUR6) (1):
pp3c2_24240v3.1

Nucleotide metabolism > purines > ribonucleotide (RN) anabolism > succino-aminoimidazole-carboximide RN synthetase (PUR7) (1):
pp3c23_9790v3.1

Nucleotide metabolism > purines > ribonucleotide (RN) anabolism > adenylosuccinate lyase (PUR8) (1):
pp3c9_17690v3.1

Nucleotide metabolism > purines > ribonucleotide (RN) anabolism > bifunctional aminoimidazole-carboximide RN transformylase and IMP cyclohydrolase (PUR9/10) (3):
- pp3c12_24590v3.1
- pp3c4_1350v3.1
- pp3s32_111v3.1
